isolated growth hormone deficiency type IB
Mus musculus, Rat Genome Database disease ontology annotations

An isolated growth hormone deficiency characterized by autosomal recessive inheritance of low but detectable levels of GH, short stature, significantly retarded bone age, and a positive response and immunologic tolerance to growth hormone therapy that has material basis in mutation in the GH1 or GHRHR genes on chromosomes 17q23.3 and 7p14.3, respectively.

Identifier: DOID:0060874
Synonyms: congenital IGHD type IB; congenital isolated GH deficiency type IB; congenital isolated growth hormone deficiency type IB; dwarfism of Sindh; GHRHR-RELATED CONDITION; GHRHR-RELATED DISORDERS
Parent terms: is a isolated growth hormone deficiency; is a pituitary gland disease
Evidence codes: ISO sequence orthology

Genes annotated directly (2):
- Ghrhr (growth hormone releasing hormone receptor): ISO from OMIM; ISO from ClinVar PMID:10944436
- Gh (growth hormone): ISO from CTD; ISO from OMIM; ISO from ClinVar PMID:11836331
